Lipid IV(A) biosynthesis in Terriglobus albidus

Class: Glycolipid biosynthesis. Proteins placed by automatic annotation (unreviewed entries).

Sub-pathway: lipid IV(A) from (3R)-3-hydroxytetradecanoyl-[acyl-carrier-protein] and UDP-N-acetyl-alpha-D-glucosamine
Step 2 of 6: UDP-3-O-acyl-N-acetylglucosamine deacetylase (EC 3.5.1.108). Genes: lpxC (FTW19_02585, A0A5B9E5C7)
  a UDP-3-O-[(3R)-3-hydroxyacyl]-N-acetyl-alpha-D-glucosamine + H2O = a UDP-3-O-[(3R)-3-hydroxyacyl]-alpha-D-glucosamine + acetate [RHEA:67816]
Step 6 of 6: tetraacyldisaccharide 4'-kinase (EC 2.7.1.130). Genes: lpxK (FTW19_06045, A0A5B9E775)
  a lipid A disaccharide + ATP = a lipid IVA + ADP + H(+) [RHEA:67840]
